Organism: Solanum lycopersicum
Source: MapMan bin assignment (MapMan store resource 539)

Genes assigned to this bin (3):
- LOC101262267 (ALA-interacting subunit 5)
- Solyc08g023460
- LOC101256591 (ALA-interacting subunit 1)

MapMan bin: Solute transport > primary active transport > P-type ATPase superfamily > P4 family > phospholipid flippase complex > regulatory component ALIS
Identifier: 24.1.2.4.1.2
Parent bin: Solute transport > primary active transport > P-type ATPase superfamily > P4 family > phospholipid flippase complex
